IMP biosynthesis via salvage pathway in Mus spicilegus

Class: Purine metabolism. Proteins placed by automatic annotation (unreviewed entries).

Sub-pathway: IMP from AMP
Step 1 of 1: AMP deaminase (EC 3.5.4.6). Genes: ENSMSIG00000011920.1 (A0A8C6H0R4), ENSMSIG00000018896.1 (A0A8C6HI13), ENSMSIG00000028153.1 (A0A8C6IA45)
  AMP + H2O + H(+) = IMP + NH4(+) [RHEA:14777]

Sub-pathway: IMP from hypoxanthine
Step 1 of 1: hypoxanthine phosphoribosyltransferase (EC 2.4.2.8). Genes: ENSMSIG00000002786.1 (A0A8C6GAB8)
  GMP + diphosphate = guanine + 5-phospho-alpha-D-ribose 1-diphosphate [RHEA:25424]
  IMP + diphosphate = hypoxanthine + 5-phospho-alpha-D-ribose 1-diphosphate [RHEA:17973]
